MapMan bin: Protein modification > acetylation > NatB N-terminal acetylase complex > catalytic component NAA20
Species: Vanilla planifolia
Database: MapMan bin assignment (PLAZA 5.0)
Identifier: 18.2.2.1
Parent bin: Protein modification > acetylation > NatB N-terminal acetylase complex

Genes assigned to this bin (1):
- HPP92_023571
